Organism: Setaria viridis
Source: MapMan bin assignment (PLAZA 5.0)

Genes assigned to this bin (2):
- LOC117856256 (dnaJ protein ERDJ3B)
- LOC117864359 (dnaJ protein ERDJ3B)

MapMan bin: Protein homeostasis > protein quality control > ER Quality Control (ERQC) machinery > BiP chaperone system > ERdj3B-BiP-SDF2 chaperone complex > co-chaperone component ERdj3a
Identifier: 19.1.1.2.1.2
Parent bin: Protein homeostasis > protein quality control > ER Quality Control (ERQC) machinery > BiP chaperone system > ERdj3B-BiP-SDF2 chaperone complex
